L-tryptophan biosynthesis in Candida maltosa Xu316

Class: Amino-acid biosynthesis. Proteins placed by automatic annotation (unreviewed entries).

Sub-pathway: L-tryptophan from chorismate
Step 4 of 5: indole-3-glycerol-phosphate synthase (EC 4.1.1.48); anthranilate synthase (EC 4.1.3.27). Genes: G210_5739 (M3ISF0)
  1-(2-carboxyphenylamino)-1-deoxy-D-ribulose 5-phosphate + H(+) = (1S,2R)-1-C-(indol-3-yl)glycerol 3-phosphate + CO2 + H2O [RHEA:23476]
  chorismate + L-glutamine = anthranilate + pyruvate + L-glutamate + H(+) [RHEA:21732]
Step 5 of 5: tryptophan synthase (EC 4.2.1.20). Genes: G210_2653 (M3J4Z1)
  (1S,2R)-1-C-(indol-3-yl)glycerol 3-phosphate + L-serine = D-glyceraldehyde 3-phosphate + L-tryptophan + H2O [RHEA:10532]

Not placed at a step:
Other members. Genes: G210_3770 (M3HFH7), G210_0318 (M3K2Q7)
